Pathway: Various types of N-glycan biosynthesis - Carassius gibelio (silver crucian carp)
KEGG pathway cgib00513
Organism: Carassius gibelio (silver crucian carp) (Eukaryotes > Animals > Fishes > Cypriniformes)
Derived from the reference map by orthology, which does not show that the pathway is active here.
Class: Metabolism > Glycan biosynthesis and metabolism

[Reactions]
  (Glc)3 (GlcNAc)2 (Man)9 (PP-Dol)1 + Protein asparagine => Dolichyl diphosphate + (Glc)3 (GlcNAc)2 (Man)9 (Asn)1. Protein asparagine + G00008 <=> Dolichyl diphosphate + G00009 (R05976, EC 2.4.99.18). Catalysed by dolichyl-diphosphooligosaccharide---protein glycosyltransferase: stt3a (127966264), 127975128, 127935738, 128020950, 128030463; dolichyl-diphosphooligosaccharide---protein glycosyltransferase subunit 1 (ribophorin I): rpn1 (127968226), 128022584; dolichyl-diphosphooligosaccharide---protein glycosyltransferase subunit 2 (ribophorin II): 127967984, 128022634; dolichyl-diphosphooligosaccharide---protein glycosyltransferase subunit DAD1/OST2: dad1 (127937357), 127950950, 128011772; dolichyl-diphosphooligosaccharide---protein glycosyltransferase subunit DDOST/WBP1: 127944903, ddost (128012130); dolichyl-diphosphooligosaccharide---protein glycosyltransferase subunit MAGT1/TUSC3: 127970992, 128026888, 127948508, tusc3 (127969259); transmembrane protein 258: 127947484, tmem258 (128014183).
  (GlcNAc)2 (Man)9 (Asn)1 => (GlcNAc)2 (Man)8 (Asn)1. H2O + G00011 <=> D-Mannose + G10694 (R06722, EC 3.2.1.209). Catalysed by endoplasmic reticulum Man9GlcNAc2 1,2-alpha-mannosidase: 127942375, 127957672, 127986268, 128009014.
  (GlcNAc)2 (Man)8 (Asn)1 => (GlcNAc)2 (Man)5 (Asn)1. G10694 + 3 H2O <=> G00012 + 3 D-Mannose (R12479, EC 3.2.1.113). Catalysed by mannosyl-oligosaccharide alpha-1,2-mannosidase: 127983482, 127964879, 127975424, 127938301, 128019693, 128030323.
  (GlcNAc)2 (Man)5 (Asn)1 => (GlcNAc)3 (Man)5 (Asn)1. UDP-N-acetyl-D-glucosamine + G00012 <=> UDP + G00013 (R05983, EC 2.4.1.101). Catalysed by alpha-1,3-mannosyl-glycoprotein beta-1,2-N-acetylglucosaminyltransferase: 127979004, 127953782, 127973089, 127935643, mgat1a (128028955).
  (GlcNAc)3 (Man)5 (Asn)1 => (GlcNAc)3 (Man)3 (Asn)1. G00013 + 2 H2O <=> G00014 + 2 alpha-D-Mannose (R05984, EC 3.2.1.114). Catalysed by alpha-mannosidase II: 127946829, 127958588, man2a2 (128014540), 127994174.
  (GlcNAc)3 (Man)3 (Asn)1 => (GlcNAc)4 (Man)3 (Asn)1. UDP-N-acetyl-D-glucosamine + G00014 <=> UDP + G00015 (R05985, EC 2.4.1.143). Catalysed by alpha-1,6-mannosyl-glycoprotein beta-1,2-N-acetylglucosaminyltransferase: 127984006, si:ch73-91k6.2 (127984062), mgat2 (127938115), 127938718.
  (GlcNAc)4 (Man)3 (Asn)1 => Core fucose. GDP-L-fucose + G00015 <=> GDP + Core fucose (R05988, EC 2.4.1.68). Catalysed by glycoprotein 6-alpha-L-fucosyltransferase: 127983686, 127933373, 127976039, 127938087.
  Core fucose => (Gal)2 (GlcNAc)4 (LFuc)1 (Man)3 (Asn)1. 2 UDP-D-galactose + Core fucose <=> 2 UDP + G00017 (R05989, EC 2.4.1.38). Catalysed by beta-1,4-galactosyltransferase 1: b4galt1l (127971459), 127976547, 127949703, 128027614, 128027620; beta-1,4-galactosyltransferase 2: 127951700, 128030792; beta-1,4-galactosyltransferase 3: 127944238, 127975011, b4galt3 (128011322), si:dkey-199f5.8 (128030701).
  (GlcNAc)3 (Man)3 (Asn)1 => (GlcNAc)3 (LFuc)1 (Man)3 (Asn)1. GDP-L-fucose + G00014 <=> GDP + G10770 (R09319, EC 2.4.1.68). Catalysed by glycoprotein 6-alpha-L-fucosyltransferase: 127983686, 127933373, 127976039, 127938087.
  (Gal)1 (GlcNAc)3 (LFuc)1 (Man)3 (Asn)1 => (Gal)1 (GlcNAc)2 (LFuc)1 (Man)3 (Asn)1. G13057 + H2O <=> N-Acetyl-D-glucosamine + G13058 (R09323, EC 3.2.1.52). Catalysed by hexosaminidase: zgc:113333 (127953884), hexd (127969226), 127941328.
  UDP-N-acetyl-D-glucosamine + N-Acetyl-D-glucosaminyldiphosphodolichol <=> UDP + N,N'-Chitobiosyldiphosphodolichol (R05970, EC 2.4.1.141). Catalysed by beta-1,4-N-acetylglucosaminyltransferase: zgc:92907 (127971954), 128026961, alg13 (127985394); beta-1,4-N-acetylglucosaminyltransferase: 127946091, alg14 (128012836).
  GDP-D-mannose + N,N'-Chitobiosyldiphosphodolichol <=> GDP + G00003 (R05972, EC 2.4.1.142). Catalysed by beta-1,4-mannosyltransferase: 127953767, 127948873.
  GDP-D-mannose + G00003 <=> GDP + G00004 (R05973, EC 2.4.1.132). Catalysed by alpha-1,3/alpha-1,6-mannosyltransferase: alg2 (127975126).
  UDP-N-acetyl-D-glucosamine + G00015 <=> UDP + G00020 (R05987, EC 2.4.1.145). Catalysed by alpha-1,3-mannosylglycoprotein beta-1,4-N-acetylglucosaminyltransferase A/B: 127971597, 127971665, 127964716, 128026933, 128027571, 128019421.
  G00005 + GDP-D-mannose <=> G10526 + GDP (R06127, EC 2.4.1.131). Catalysed by alpha-1,2-mannosyltransferase: alg11 (127949617).
  G10526 + GDP-D-mannose <=> G00006 + GDP (R06128, EC 2.4.1.131). Catalysed by alpha-1,2-mannosyltransferase: alg11.
  GDP-D-mannose + G00004 <=> GDP + G00005 (R06238, EC 2.4.1.257). Catalysed by alpha-1,3/alpha-1,6-mannosyltransferase: alg2.
  Dolichyl phosphate D-mannose + G00006 <=> Dolichyl phosphate + G10595 (R06258, EC 2.4.1.258). Catalysed by alpha-1,3-mannosyltransferase: 127951188, 127934919.
  Dolichyl phosphate D-mannose + G10596 <=> Dolichyl phosphate + G10597 (R06260, EC 2.4.1.260). Catalysed by alpha-1,6-mannosyltransferase: alg12 (127956944).
  Dolichyl phosphate D-mannose + G10597 <=> Dolichyl phosphate + G00007 (R06261, EC 2.4.1.261). Catalysed by alpha-1,2-mannosyltransferase: alg9 (127958613), 127994526.

[Interactions and regulation (reference wiring, genes placed by orthology)]
  127942375 [MAN1B] group (127942375 [MAN1B], 127957672 [MAN1B], 127986268 [MAN1B], 128009014 [MAN1B]) is linked to 127983482 [MAN1A_C] group (127983482 [MAN1A_C], 127964879 [MAN1A_C], 127975424 [MAN1A_C], 127938301 [MAN1A_C], 128019693 [MAN1A_C], 128030323 [MAN1A_C]) (relation type not given).
  127983482 [MAN1A_C] group is linked to mgat1a group (mgat1a, 127979004 [MGAT1], 127953782 [MGAT1], 127973089 [MGAT1], 127935643 [MGAT1]) (relation type not given).
  mgat1a group is linked to man2a2 group (man2a2, 127946829 [MAN2], 127958588 [MAN2], 127994174 [MAN2]) (relation type not given).
  man2a2 group is linked to mgat2 group (mgat2, 127984006 [MGAT2], si:ch73-91k6.2, 127938718 [MGAT2]) (relation type not given).

[Other genes on the map]
  127957931: beta-hexosaminidase subunit beta-like isoform X1 [K12373; EC 3.2.1.52]
  127947500: beta-hexosaminidase subunit alpha-like [K12373; EC 3.2.1.52]
  128013728: beta-hexosaminidase subunit alpha-like isoform X1 [K12373; EC 3.2.1.52]
  128005939: beta-hexosaminidase subunit beta-like [K12373; EC 3.2.1.52]
  127945053: alpha-1,3-mannosyl-glycoprotein 4-beta-N-acetylglucosaminyltransferase C-like [K13748; EC 2.4.1.201, 2.4.1.145]
  127934730: alpha-1,3-mannosyl-glycoprotein 4-beta-N-acetylglucosaminyltransferase C-like [K13748; EC 2.4.1.201, 2.4.1.145]
  127976983: alpha-1,3-mannosyl-glycoprotein 4-beta-N-acetylglucosaminyltransferase C-like [K13748; EC 2.4.1.201, 2.4.1.145]
  128011538: alpha-1,3-mannosyl-glycoprotein 4-beta-N-acetylglucosaminyltransferase C-like [K13748; EC 2.4.1.201, 2.4.1.145]
  st3gal3b (127951046): ST3 beta-galactoside alpha-2,3-sialyltransferase 3b isoform X1 [K00781; EC 2.4.3.6]
  127960173: CMP-N-acetylneuraminate-beta-1,4-galactoside alpha-2,3-sialyltransferase-like isoform X1 [K00781; EC 2.4.3.6]
  128015249: CMP-N-acetylneuraminate-beta-1,4-galactoside alpha-2,3-sialyltransferase-like isoform X1 [K00781; EC 2.4.3.6]
  128026497: CMP-N-acetylneuraminate-beta-1,4-galactoside alpha-2,3-sialyltransferase-like isoform X1 [K00781; EC 2.4.3.6]
  127934737: beta-1,4-N-acetylgalactosaminyltransferase 3-like [K09656; EC 2.4.1.244]
  b4galnt3b (127977241): beta-1,4-N-acetylgalactosaminyltransferase 3 [K09656; EC 2.4.1.244]
  b4galnt4b (127962637): N-acetyl-beta-glucosaminyl-glycoprotein 4-beta-N-acetylgalactosaminyltransferase 1 isoform X1 [K09657; EC 2.4.1.244]
  127946721: N-acetyl-beta-glucosaminyl-glycoprotein 4-beta-N-acetylgalactosaminyltransferase 1-like [K09657; EC 2.4.1.244]
  128014322: N-acetyl-beta-glucosaminyl-glycoprotein 4-beta-N-acetylgalactosaminyltransferase 1-like isoform X1 [K09657; EC 2.4.1.244]
  127974417: carbohydrate sulfotransferase 8-like [K09672; EC 2.8.2.-]
  127974418: carbohydrate sulfotransferase 8-like [K09672; EC 2.8.2.-]
  127934267: carbohydrate sulfotransferase 8-like isoform X1 [K09672; EC 2.8.2.-]
  127946703: carbohydrate sulfotransferase 8-like [K09672; EC 2.8.2.-]
  127977714: carbohydrate sulfotransferase 8-like isoform X1 [K09672; EC 2.8.2.-]
  128014014: carbohydrate sulfotransferase 8-like isoform X1 [K09672; EC 2.8.2.-]

[Compounds on the reference map, across all species]
(GlcNAc)2 (Man)9 (Asn)1; (GlcNAc)2 (Man)5 (Asn)1; (GlcNAc)3 (Man)5 (Asn)1; (GlcNAc)3 (Man)3 (Asn)1; (GlcNAc)4 (Man)3 (Asn)1; Core fucose; (Gal)2 (GlcNAc)4 (LFuc)1 (Man)3 (Asn)1; (GlcNAc)4 (Man)3 (Xyl)1 (Asn)1; (GlcNAc)2 (Man)9 (Asn)1; (GlcNAc)3 (LFuc)2 (Man)3; (GlcNAc)2 (LFuc)1 (Man)3 (Xyl)1 (Asn)1; (GlcNAc)2 (Man)8 (Asn)1; (Gal)2 (GlcNAc)4 (LFuc)1 (Man)3 (Neu5Ac)2 (Asn)1; (GlcNAc)3 (LFuc)1 (Man)3 (Asn)1; (GlcNAc)2 (Man)10 (Asn)1; (GlcNAc)2 (LFuc)2 (Man)3 (Asn)1; (GalNAc)2 (GlcNAc)4 (LFuc)1 (Man)3 (Asn)1; (GlcNAc)2 (Man)13 (Asn)1; (GalNAc)2 (GlcNAc)4 (LFuc)1 (Man)3 (S)2 (Asn)1; (Gal)2 (GlcNAc)4 (LFuc)3 (Man)3 (Xyl)1 (Asn)1; (GlcNAc)2 (Man)15 (Asn)1; (GlcNAc)2 (Man)15 (Asn)1; (GlcNAc)2 (Man)19 (Asn)1; (GlcNAc)2 (Man)23 (Asn)1; (GlcNAc)2 (Man)24 (P)1 (Asn)1; (GlcNAc)2 (Man)31 (P)1 (Asn)1; (Gal)2 (GlcNAc)4 (LFuc)1 (Man)3 (Xyl)1 (Asn)1; (GlcNAc)4 (LFuc)1 (Man)3 (Xyl)1 (Asn)1; (Gal)1 (GlcNAc)3 (LFuc)1 (Man)3 (Asn)1; (Gal)1 (GlcNAc)2 (LFuc)1 (Man)3 (Asn)1; (Gal)1 (GlcNAc)2 (LFuc)2 (Man)3 (Asn)1

[Modules complete in this genome]
  N-glycosylation by oligosaccharyltransferase (M00072)

[Related pathways]
  N-Glycan biosynthesis
